XMP biosynthesis via de novo pathway in Rhizopus microsporus ATCC 52813

Class: Purine metabolism. Proteins placed by automatic annotation (unreviewed entries).

Sub-pathway: XMP from IMP
Step 1 of 1: IMP dehydrogenase (EC 1.1.1.205). Genes: RHIMIDRAFT_96348 (A0A2G4SFQ8)
  IMP + NAD(+) + H2O = XMP + NADH + H(+) [RHEA:11708]
